Mureine biosynthesis in Halocella SP3-1

Genome GCF_003953885.1 (Clostridia); 11 of 11 orthologous groups present.

- MurA, UDP-N-acetylglucosamine enolpyruvyl transferase (COG0766; EC 2.5.1.7): D7D81_RS04735 (WP_125987782.1, 415 aa)
  phosphoenolpyruvate + UDP-N-acetyl-alpha-D-glucosamine = UDP-N-acetyl-3-O-(1-carboxyvinyl)-alpha-D-glucosamine + phosphate
- MurB, UDP-N-acetylmuramate dehydrogenase (COG0812; 1.3.1.98): D7D81_RS00905 (WP_205739298.1, 302 aa)
  UDP-N-acetyl-alpha-D-muramate + NADP(+) = UDP-N-acetyl-3-O-(1-carboxyvinyl)-alpha-D-glucosamine + NADPH + H(+)
- MurC, UDP-N-acetylmuramate-alanine ligase (COG0773; EC 6.3.2.8): D7D81_RS11090 (WP_125989983.1, 460 aa)
  UDP-N-acetyl-alpha-D-muramate + L-alanine + ATP = UDP-N-acetyl-alpha-D-muramoyl-L-alanine + ADP + phosphate + H(+)
- MurD, UDP-N-acetylmuramoylalanine-D-glutamate ligase (COG0771; EC 6.3.2.9): D7D81_RS11075 (WP_125989979.1, 461 aa)
  UDP-N-acetyl-alpha-D-muramoyl-L-alanine + D-glutamate + ATP = UDP-N-acetyl-alpha-D-muramoyl-L-alanyl-D-glutamate + ADP + phosphate + H(+)
- MurE, UDP-N-acetylmuramyl tripeptide synthase (COG0769; EC 6.3.2.13): D7D81_RS00045 (WP_125986137.1, 486 aa), D7D81_RS11060 (WP_125989973.1, 492 aa)
  UDP-N-acetyl-alpha-D-muramoyl-L-alanyl-D-glutamate + meso-2,6-diaminopimelate + ATP = UDP-N-acetyl-alpha-D-muramoyl-L-alanyl-gamma-D-glutamyl-meso-2,6-diaminopimelate + ADP + phosphate + H(+)
- MurF, UDP-N-acetylmuramyl pentapeptide synthase (COG0770; EC 6.3.2.10): D7D81_RS11065 (WP_125989975.1, 461 aa)
  UDP-N-acetyl-alpha-D-muramoyl-L-alanyl-gamma-D-glutamyl-L-lysine + D-alanyl-D-alanine + ATP = UDP-N-acetyl-alpha-D-muramoyl-L-alanyl-gamma-D-glutamyl-L-lysyl-D-alanyl-D-alanine + ADP + phosphate + H(+)
- Rfe, UDP-N-acetylmuramyl pentapeptide phosphotransferase/UDP-N-acetylglucosamine-1-phosphate transferase (COG0472; EC 2.7.8.13): D7D81_RS04670 (WP_125987758.1, 352 aa), D7D81_RS11070 (WP_125989977.1, 319 aa)
  UDP-N-acetyl-alpha-D-muramoyl-L-alanyl-gamma-D-glutamyl-L-lysyl-D-alanyl-D-alanine + di-trans,octa-cis-undecaprenyl phosphate = Mur2Ac(oyl-L-Ala-gamma-D-Glu-L-Lys-D-Ala-D-Ala)-di-trans,octa-cis-undecaprenyl diphosphate + UMP
- MurG, UDP-N-acetylglucosamine:LPS N-acetylglucosamine transferase (COG0707; EC 2.4.1.227): D7D81_RS11085 (WP_125992104.1, 368 aa)
  Mur2Ac(oyl-L-Ala-gamma-D-Glu-L-Lys-D-Ala-D-Ala)-di-trans,octa-cis-undecaprenyl diphosphate + UDP-N-acetyl-alpha-D-glucosamine = beta-D-GlcNAc-(1->4)-Mur2Ac(oyl-L-Ala-gamma-D-Glu-L-Lys-D-Ala-D-Ala)-di-trans,octa-cis-undecaprenyl diphosphate + UDP + H(+)
- MurI, Glutamate racemase (COG0796; EC 5.1.1.3): D7D81_RS06825 (WP_125988540.1, 255 aa)
  L-glutamate = D-glutamate
- DdlA, D-alanine-D-alanine ligase (COG1181; EC 6.3.2.4): D7D81_RS11020 (WP_125989960.1, 343 aa)
  2 D-alanine + ATP = D-alanyl-D-alanine + ADP + phosphate + H(+)
- Alr, Alanine racemase (COG0787; EC 5.1.1.1): D7D81_RS06395 (WP_286170277.1, 376 aa), D7D81_RS18875 (WP_125991636.1, 373 aa)
  L-alanine = D-alanine
